MapMan bin: Phytohormone action > brassinosteroid > perception and signal transduction > receptor complex
Species: Brachypodium distachyon
Database: MapMan bin assignment (PLAZA 5.0)
Identifier: 11.3.2.1
Parent bin: Phytohormone action > brassinosteroid > perception and signal transduction
Child terms with annotated genes: Phytohormone action > brassinosteroid > perception and signal transduction > receptor complex > receptor protein kinase (BRI/BRL) (3); Phytohormone action > brassinosteroid > perception and signal transduction > receptor complex > co-receptor protein kinase (BAK/SERK) (3); Phytohormone action > brassinosteroid > perception and signal transduction > receptor complex > receptor kinase inhibitor (BKI) (1); Phytohormone action > brassinosteroid > perception and signal transduction > receptor complex > signalling protein kinase (BSK) (6)

Phytohormone action > brassinosteroid > perception and signal transduction > receptor complex > receptor protein kinase (BRI/BRL) (3):
LOC100835156, LOC100825302, LOC100844584

Phytohormone action > brassinosteroid > perception and signal transduction > receptor complex > co-receptor protein kinase (BAK/SERK) (3):
LOC100834508, LOC100837196, LOC100843313

Phytohormone action > brassinosteroid > perception and signal transduction > receptor complex > receptor kinase inhibitor (BKI) (1):
LOC100830243

Phytohormone action > brassinosteroid > perception and signal transduction > receptor complex > signalling protein kinase (BSK) (6):
LOC100824432 LOC100826009 LOC100828308 LOC100832106 LOC100832569 LOC100836465
